One subsystem of Gut microbiome atlas model msp_0724, a genome-scale metabolic model of unclassified Sutterellaceae (metagenomic species pangenome msp_0724): 147 reactions.
The model file names no subsystems; reactions are grouped by the subsystem or pathway that their identifiers have in BiGG, VMH, KEGG or MetaCyc, so a group may be only a fragment of its pathway.

- 2 Cytochrome c2+ [cytosol] + 2 H+ [extracellular] + H2O2 [extracellular] → 2 Cytochrome c3+ [cytosol] + 2 H2O [extracellular]. cytochrome-c peroxidase (EC 1.11.1.5), no gene assigned.
- Cl- [boundary] ⇌ Cl- [cytosol]. t_Cl, no gene assigned.
- Sulfate [boundary] ⇌ Sulfate [cytosol]. t_Sulfate, no gene assigned.
- Cu2+ [boundary] ⇌ Cu2+ [cytosol]. t_Cu2+, no gene assigned.
- Mg [boundary] ⇌ Mg [cytosol]. t_Mg, no gene assigned.
- Ca2+ [boundary] ⇌ Ca2+ [cytosol]. t_Ca2+, no gene assigned.
- NH3 [boundary] ⇌ NH3 [cytosol]. t_NH3, no gene assigned.
- H2O [boundary] ⇌ H2O [cytosol]. t_H2O, no gene assigned.
- Biomass [boundary] ⇌ Biomass [cytosol]. t_Biomass, no gene assigned.
- D-Lactate [boundary] ⇌ D-Lactate [cytosol]. t_D-Lactate, no gene assigned.
- Ethanol [boundary] ⇌ Ethanol [cytosol]. t_Ethanol, no gene assigned.
- Formate [boundary] ⇌ Formate [cytosol]. t_Formate, no gene assigned.
- H2 [boundary] ⇌ H2 [cytosol]. t_H2, no gene assigned.
- L-Lactate [boundary] ⇌ L-Lactate [cytosol]. t_L-Lactate, no gene assigned.
- Nitrite [boundary] ⇌ Nitrite [cytosol]. t_Nitrite, no gene assigned.
- Phosphate [boundary] ⇌ Phosphate [cytosol]. t_Phosphate, no gene assigned.
- Propionate [boundary] ⇌ Propionate [cytosol]. t_Propionate, no gene assigned.
- O2 [boundary] ⇌ O2 [cytosol]. t_O2, no gene assigned.
- D-Glucose [boundary] ⇌ D-Glucose [cytosol]. t_D-Glucose, no gene assigned.
- CO2 [boundary] ⇌ CO2 [cytosol]. t_CO2, no gene assigned.
- Acetate [boundary] ⇌ Acetate [cytosol]. t_Acetate, no gene assigned.
- Succinate [boundary] ⇌ Succinate [cytosol]. t_Succinate, no gene assigned.
- H2S [boundary] ⇌ H2S [cytosol]. t_H2S, no gene assigned.
- Fe2+ [boundary] ⇌ Fe2+ [cytosol]. t_Fe2, no gene assigned.
- fe3 [boundary] ⇌ fe3 [cytosol]. t_fe3, no gene assigned.
- Acetaldehyde [boundary] ⇌ Acetaldehyde [cytosol]. t_Acetaldehyde, no gene assigned.
- Adenosine [boundary] ⇌ Adenosine [cytosol]. t_Adenosine, no gene assigned.
- AMP [boundary] ⇌ AMP [cytosol]. t_AMP, no gene assigned.
- BIOT [boundary] ⇌ BIOT [cytosol]. t_BIOT, no gene assigned.
- Choline [boundary] ⇌ Choline [cytosol]. t_Choline, no gene assigned.
- Cytidine [boundary] ⇌ Cytidine [cytosol]. t_Cytidine, no gene assigned.
- Cytosine [boundary] ⇌ Cytosine [cytosol]. t_Cytosine, no gene assigned.
- D-Alanine [boundary] ⇌ D-Alanine [cytosol]. t_DAlanine, no gene assigned.
- Deoxyadenosine [boundary] ⇌ Deoxyadenosine [cytosol]. t_Deoxyadenosine, no gene assigned.
- Deoxyguanosine [boundary] ⇌ Deoxyguanosine [cytosol]. t_Deoxyguanosine, no gene assigned.
- Deoxyinosine [boundary] ⇌ Deoxyinosine [cytosol]. t_Deoxyinosine, no gene assigned.
- Deoxyuridine [boundary] ⇌ Deoxyuridine [cytosol]. t_Deoxyuridine, no gene assigned.
- D-Ribose [boundary] ⇌ D-Ribose [cytosol]. t_DRibose, no gene assigned.
- D-Serine [boundary] ⇌ D-Serine [cytosol]. t_DSerine, no gene assigned.
- Glycerol [boundary] ⇌ Glycerol [cytosol]. t_Glycerol, no gene assigned.
- GSH [boundary] ⇌ GSH [cytosol]. t_GSH, no gene assigned.
- Guanine [boundary] ⇌ Guanine [cytosol]. t_Guanine, no gene assigned.
- H2S2O3 [boundary] ⇌ H2S2O3 [cytosol]. t_H2S2O3, no gene assigned.
- Heme [boundary] ⇌ Heme [cytosol]. t_Heme, no gene assigned.
- Homocysteine [boundary] ⇌ Homocysteine [cytosol]. t_Homocysteine, no gene assigned.
- HYXN [boundary] ⇌ HYXN [cytosol]. t_HYXN, no gene assigned.
- Inosine [boundary] ⇌ Inosine [cytosol]. t_Inosine, no gene assigned.
- LACT [boundary] ⇌ LACT [cytosol]. t_LACT, no gene assigned.
- L-Alanine [boundary] ⇌ L-Alanine [cytosol]. t_LAlanine, no gene assigned.
- L-Arabinose [boundary] ⇌ L-Arabinose [cytosol]. t_LArabinose, no gene assigned.
- L-Arginine [boundary] ⇌ L-Arginine [cytosol]. t_LArginine, no gene assigned.
- L-Asparagine [boundary] ⇌ L-Asparagine [cytosol]. t_LAsparagine, no gene assigned.
- L-Aspartate [boundary] ⇌ L-Aspartate [cytosol]. t_LAspartate, no gene assigned.
- L-Cysteine [boundary] ⇌ L-Cysteine [cytosol]. t_LCysteine, no gene assigned.
- L-Glutamate [boundary] ⇌ L-Glutamate [cytosol]. t_LGlutamate, no gene assigned.
- L-Glutamine [boundary] ⇌ L-Glutamine [cytosol]. t_LGlutamine, no gene assigned.
- L-Histidine [boundary] ⇌ L-Histidine [cytosol]. t_LHistidine, no gene assigned.
- L-Inositol [boundary] ⇌ L-Inositol [cytosol]. t_LInositol, no gene assigned.
- L-Isoleucine [boundary] ⇌ L-Isoleucine [cytosol]. t_LIsoleucine, no gene assigned.
- L-Leucine [boundary] ⇌ L-Leucine [cytosol]. t_LLeucine, no gene assigned.
- L-Lysine [boundary] ⇌ L-Lysine [cytosol]. t_LLysine, no gene assigned.
- L-Methionine [boundary] ⇌ L-Methionine [cytosol]. t_LMethionine, no gene assigned.
- L-Phenylalanine [boundary] ⇌ L-Phenylalanine [cytosol]. t_LPhenylalanine, no gene assigned.
- L-Threonine [boundary] ⇌ L-Threonine [cytosol]. t_LThreonine, no gene assigned.
- L-Tryptophan [boundary] ⇌ L-Tryptophan [cytosol]. t_LTryptophan, no gene assigned.
- L-Tyrosine [boundary] ⇌ L-Tyrosine [cytosol]. t_LTyrosine, no gene assigned.
- L-Valine [boundary] ⇌ L-Valine [cytosol]. t_LValine, no gene assigned.
- Maltose [boundary] ⇌ Maltose [cytosol]. t_Maltose, no gene assigned.
- Niacin [boundary] ⇌ Niacin [cytosol]. t_Niacin, no gene assigned.
- Ornithine [boundary] ⇌ Ornithine [cytosol]. t_Ornithine, no gene assigned.
- PPi [boundary] ⇌ PPi [cytosol]. t_PPi, no gene assigned.
- Pyridoxol [boundary] ⇌ Pyridoxol [cytosol]. t_Pyridoxol, no gene assigned.
- XAN [boundary] ⇌ XAN [cytosol]. t_XAN, no gene assigned.
- 5'-Deoxyadenosine [boundary] ⇌ 5'-Deoxyadenosine [cytosol]. t_5Deoxyadenosine, no gene assigned.
- Acetoacetate [boundary] ⇌ Acetoacetate [cytosol]. t_Acetoacetate, no gene assigned.
- BET [boundary] ⇌ BET [cytosol]. t_BET, no gene assigned.
- Citrate [boundary] ⇌ Citrate [cytosol]. t_Citrate, no gene assigned.
- Cys-Gly [boundary] ⇌ Cys-Gly [cytosol]. t_CysGly, no gene assigned.
- Glycine [boundary] ⇌ Glycine [cytosol]. t_Glycine, no gene assigned.
- Glycolaldehyde [boundary] ⇌ Glycolaldehyde [cytosol]. t_Glycolaldehyde, no gene assigned.
- L-Proline [boundary] ⇌ L-Proline [cytosol]. t_LProline, no gene assigned.
- Methanol [boundary] ⇌ Methanol [cytosol]. t_Methanol, no gene assigned.
- N-Acetyl-D-glucosamine [boundary] ⇌ N-Acetyl-D-glucosamine [cytosol]. t_NAcetylDglucosamine, no gene assigned.
- PM [boundary] ⇌ PM [cytosol]. t_PM, no gene assigned.
- Putrescine [boundary] ⇌ Putrescine [cytosol]. t_Putrescine, no gene assigned.
- Pyridoxal [boundary] ⇌ Pyridoxal [cytosol]. t_Pyridoxal, no gene assigned.
- Riboflavin [boundary] ⇌ Riboflavin [cytosol]. t_Riboflavin, no gene assigned.
- Sorbitol [boundary] ⇌ Sorbitol [cytosol]. t_Sorbitol, no gene assigned.
- Spermidine [boundary] ⇌ Spermidine [cytosol]. t_Spermidine, no gene assigned.
- Sucrose [boundary] ⇌ Sucrose [cytosol]. t_Sucrose, no gene assigned.
- Thiamin [boundary] ⇌ Thiamin [cytosol]. t_Thiamin, no gene assigned.
- TRHL [boundary] ⇌ TRHL [cytosol]. t_TRHL, no gene assigned.
- Uracil [boundary] ⇌ Uracil [cytosol]. t_Uracil, no gene assigned.
- Uridine [boundary] ⇌ Uridine [cytosol]. t_Uridine, no gene assigned.
- Mn2+ [boundary] ⇌ Mn2+ [cytosol]. t_Mn2+, no gene assigned.
- Fumarate [boundary] ⇌ Fumarate [cytosol]. t_Fumarate, no gene assigned.
- Adenine [boundary] ⇌ Adenine [cytosol]. t_Adenine, no gene assigned.
- Nicotinamide [boundary] ⇌ Nicotinamide [cytosol]. t_Nicotinamide, no gene assigned.
- 4-Hydroxybenzoate [boundary] ⇌ 4-Hydroxybenzoate [cytosol]. t_4-Hydroxybenzoate, no gene assigned.
- Co2+ [boundary] ⇌ Co2+ [cytosol]. t_Co2+, no gene assigned.
- D-Glutamate [boundary] ⇌ D-Glutamate [cytosol]. t_D-Glutamate, no gene assigned.
- Nitrate [boundary] ⇌ Nitrate [cytosol]. t_Nitrate, no gene assigned.
- Chorismate [boundary] ⇌ Chorismate [cytosol]. t_Chorismate, no gene assigned.
- Folate [boundary] ⇌ Folate [cytosol]. t_Folate, no gene assigned.
- Siroheme [boundary] ⇌ Siroheme [cytosol]. t_Siroheme, no gene assigned.
- Menaquinone 7 [boundary] ⇌ Menaquinone 7 [cytosol]. t_Menaquinone 7, no gene assigned.
- NADH [cytosol] + 5 H+ [cytosol] + Menaquinone 7 [cytosol] → NAD [cytosol] + mql7 [cytosol] + 4 H+ [extracellularC]. NADH dehydrogenase (menaquinone-7 & 4 protons) (EC 1.6.5.3), no gene assigned.
- 3 mql7 [cytosol] + 2 H+ [extracellular] + Nitrite [extracellular] → 3 Menaquinone 7 [cytosol] + NH3 [extracellular] + 2 H2O [extracellular]. Nitrite Reductase (EC 1.7.2.2), no gene assigned.
- NADH [cytosol] + 3 H+ [cytosol] + Menaquinone 7 [cytosol] → NAD [cytosol] + mql7 [cytosol] + 2 H+ [extracellularC]. NADH dehydrogenase (Menaquinone 7 & 2 protons), no gene assigned.
- 2-Demethylmenaquinone 8 [boundary] ⇌ 2-Demethylmenaquinone 8 [cytosol]. t_2-Demethylmenaquinone 8, no gene assigned.
- NADH [cytosol] + 2-Demethylmenaquinone 8 [cytosol] + H+ [extracellularC] → NAD [cytosol] + 2-Demethylmenaquinol 8 [cytosol]. NADH dehydrogenase (demethylmenaquinone-8 & 3 protons) (periplasm) (EC 1.6.5.3), no gene assigned.
- NADH [cytosol] + 3.8 H+ [cytosol] + 2-Demethylmenaquinone 8 [cytosol] → NAD [cytosol] + 2-Demethylmenaquinol 8 [cytosol] + 2.8 H+ [extracellularC]. NADH dehydrogenase (demethylmenaquinone-8 & 2.8 protons) (EC 1.6.5.3), no gene assigned.
- Menaquinone 8 [boundary] ⇌ Menaquinone 8 [cytosol]. t_Menaquinone 8, no gene assigned.
- NADH [cytosol] + 4 H+ [cytosol] + Menaquinone 8 [cytosol] → NAD [cytosol] + Menaquinol 8 [cytosol] + 3 H+ [extracellularC]. NADH dehydrogenase (menaquinone-8 & 3 protons) (periplasm) (EC 1.6.5.3), no gene assigned.
- NADH [cytosol] + 3 H+ [cytosol] + Menaquinone 8 [cytosol] → NAD [cytosol] + Menaquinol 8 [cytosol] + 2 H+ [extracellularC]. NADH dehydrogenase (menaquinone-8 & 2 protons) (EC 1.6.5.3), no gene assigned.
- Ubiquinone-8 [boundary] ⇌ Ubiquinone-8 [cytosol]. t_Ubiquinone-8, no gene assigned.
- 2-Oxobutyrate [boundary] ⇌ 2-Oxobutyrate [cytosol]. t_2-Oxobutyrate, no gene assigned.
- 3MOP [boundary] ⇌ 3MOP [cytosol]. t_3MOP, no gene assigned.
- ABEE [boundary] ⇌ ABEE [cytosol]. t_ABEE, no gene assigned.
- Glycerol-3-phosphate [boundary] ⇌ Glycerol-3-phosphate [cytosol]. t_Glycerol-3-phosphate, no gene assigned.
- H+ [boundary] ⇌ H+ [cytosol]. t_H+, no gene assigned.
- indol [boundary] ⇌ indol [cytosol]. t_indol, no gene assigned.
- Nicotinamide ribonucleotide [boundary] ⇌ Nicotinamide ribonucleotide [cytosol]. t_Nicotinamide ribonucleotide, no gene assigned.
- PAN [boundary] ⇌ PAN [cytosol]. t_PAN, no gene assigned.
- Pyridoxal phosphate [boundary] ⇌ Pyridoxal phosphate [cytosol]. t_Pyridoxal phosphate, no gene assigned.
- Zn2+ [boundary] ⇌ Zn2+ [cytosol]. t_Zn2+, no gene assigned.
- 1,2-Diacyl-sn-glycerol dioctadecanoyl [boundary] ⇌ 1,2-Diacyl-sn-glycerol dioctadecanoyl [cytosol]. t_1,2-Diacyl-sn-glycerol dioctadecanoyl, no gene assigned.
- meso-2,6-Diaminopimelate [boundary] ⇌ meso-2,6-Diaminopimelate [cytosol]. t_meso-2,6-Diaminopimelate, no gene assigned.
- L-Serine [boundary] ⇌ L-Serine [cytosol]. t_L-Serine, no gene assigned.
- D-Fructose [boundary] ⇌ D-Fructose [cytosol]. t_D-Fructose, no gene assigned.
- D-Mannose [boundary] ⇌ D-Mannose [cytosol]. t_D-Mannose, no gene assigned.
- beta D-Galactose [boundary] ⇌ beta D-Galactose [cytosol]. t_beta D-Galactose, no gene assigned.
- L-Fucose [boundary] ⇌ L-Fucose [cytosol]. t_L-Fucose, no gene assigned.
- Arabinan [boundary] ⇌ Arabinan [cytosol]. t_Arabinan, no gene assigned.
- octanoate [boundary] ⇌ octanoate [cytosol]. t_octanoate, no gene assigned.
- Melibiose [boundary] ⇌ Melibiose [cytosol]. t_Melibiose, no gene assigned.
- Melitose [boundary] ⇌ Melitose [cytosol]. t_Raffinose_Melitose, no gene assigned.
- Isovaleric acid [boundary] ⇌ Isovaleric acid [cytosol]. t_Isovaleric_acid, no gene assigned.
- H2O2 [boundary] ⇌ H2O2 [cytosol]. t_H2O2, no gene assigned.
- NO [boundary] ⇌ NO [cytosol]. t_Nitric_oxide, no gene assigned.
- NADH [cytosol] + 4 H+ [cytosol] + Ubiquinone-8 [cytosol] → NAD [cytosol] + Ubiquinol-8 [cytosol] + 3 H+ [extracellularC]. NADH dehydrogenase (ubiquinone-8 & 3 protons) (periplasm) (EC 1.6.5.3), no gene assigned.
- QH2 [cytosol] → Q [cytosol] + 2 H+ [extracellularC]. NADH:ubiquinone oxidoreductase (EC 1.6.5.3, 1.6.99.3), no gene assigned.
- NADH [cytosol] + 5 H+ [cytosol] + Ubiquinone-8 [cytosol] → NAD [cytosol] + Ubiquinol-8 [cytosol] + 4 H+ [extracellularC]. NADH dehydrogenase (ubiquinone-8 & 4 protons) (EC 1.6.5.3), no gene assigned.
- NADH [cytosol] + 4.5 H+ [cytosol] + Ubiquinone-8 [cytosol] → NAD [cytosol] + Ubiquinol-8 [cytosol] + 3.5 H+ [extracellularC]. NADH dehydrogenase (ubiquinone-8 & 3.5 protons) (EC 1.6.5.3), no gene assigned.
- Sulfite [boundary] ⇌ Sulfite [cytosol]. t_Sulfite, no gene assigned.
- 3 methymenaquinol 7 [cytosol] + 2 H+ [extracellular] + Nitrite [extracellular] → 3 methylmenaquinone 7 [cytosol] + NH3 [extracellular] + 2 H2O [extracellular]. Nitrite Reductase (EC 1.7.2.2), no gene assigned.
- NADH [cytosol] + 5 H+ [cytosol] + methylmenaquinone 7 [cytosol] → NAD [cytosol] + methymenaquinol 7 [cytosol] + 4 H+ [extracellularC]. NADH dehydrogenase (methylmenaquinone-7 & 4 protons) (EC 1.6.5.3), no gene assigned.

Subsystem: Transport